Pyridoxine 5'-phosphate biosynthesis in Amblyomma triste

Class: Cofactor biosynthesis. Proteins placed by automatic annotation (unreviewed entries).

Sub-pathway: pyridoxine 5'-phosphate from D-erythrose 4-phosphate
Step 3 of 5: phosphoserine transaminase (EC 2.6.1.52). Genes: A0A023GJ94
  4-(phosphooxy)-L-threonine + 2-oxoglutarate = (R)-3-hydroxy-2-oxo-4-phosphooxybutanoate + L-glutamate [RHEA:16573]
  O-phospho-L-serine + 2-oxoglutarate = 3-phosphooxypyruvate + L-glutamate [RHEA:14329]
